One subsystem of EMBL GEMs Sphingobium chlorophenolicum L 1, a genome-scale metabolic model of Sphingobium chlorophenolicum L 1: 7 reactions and 9 genes.
The model file names no subsystems; reactions are grouped by the subsystem or pathway that their identifiers have in BiGG, VMH, KEGG or MetaCyc, so a group may be only a fragment of its pathway.

1. Isocitrate lyase, EC 4.1.3.1
   Isocitrate => Glyoxylate + Succinate  (cytosol)
   Genes: WP_013848711.1

2. Malate synthase, EC 2.3.3.9
   Acetyl-CoA + Glyoxylate + H2O => CoA + H+ + L-Malate  (cytosol)
   Genes: WP_013846604.1

3. Malic enzyme (NADP), EC 1.1.1.40
   L-Malate + NADP+ => CO2 + NADPH + Pyruvate  (cytosol)
   Genes: WP_013846602.1 or WP_013848110.1

4. Inorganic diphosphatase, EC 3.6.1.1
   H2O + Diphosphate => H+ + 2 Phosphate  (cytosol)
   Genes: WP_013846216.1 or WP_013847773.1 or WP_013848187.1

5. Inorganic triphosphatase, EC 3.6.1.25
   H2O + Inorganic triphosphate => H+ + Phosphate + Diphosphate  (cytosol)
   Genes: WP_013846216.1 or WP_013847773.1

6. Phosphoenolpyruvate carboxylase, EC 4.1.1.31
   CO2 + H2O + Phosphoenolpyruvate => H+ + Oxaloacetate + Phosphate  (cytosol)
   Genes: WP_013848328.1

7. Phosphoenolpyruvate carboxykinase, EC 4.1.1.49
   ATP + Oxaloacetate => ADP + CO2 + Phosphoenolpyruvate  (cytosol)
   Genes: WP_013847570.1

Subsystem: Anaplerotic Reactions